# Phenylalanine metabolism - Adlercreutzia equolifaciens
KEGG pathway aeq00360
Organism: Adlercreutzia equolifaciens (Prokaryotes > Bacteria > Actinomycetota > Adlercreutzia)
Derived from the reference map by orthology, which does not show that the pathway is active here.
Class: Metabolism > Amino acid metabolism

## Reactions
  Phenylacetic acid => Phenylacetyl-CoA. ATP + Phenylacetic acid + CoA <=> AMP + Diphosphate + Phenylacetyl-CoA (R02539, EC 6.2.1.30). Catalysed by phenylacetate-CoA ligase: AEQU_0764, AEQU_1029, AEQU_1036, AEQU_2161.
  Phenylacetyl-CoA => Phenylacetic acid. Phenylacetyl-CoA + H2O <=> Phenylacetic acid + CoA (R09840, EC 3.1.2.-). Catalysed by acyl-CoA thioesterase: AEQU_1225.
  Phenylpyruvate <=> L-Phenylalanine. L-Phenylalanine + 2-Oxoglutarate <=> Phenylpyruvate + L-Glutamate (R00694, EC 2.6.1.1, 2.6.1.9). Catalysed by histidinol-phosphate aminotransferase: AEQU_0678, AEQU_1339; aspartate aminotransferase: AEQU_0387.
  2-Phenylacetamide => Phenylacetic acid. 2-Phenylacetamide + H2O <=> Phenylacetic acid + Ammonia (R02540, EC 3.5.1.4). Catalysed by amidase: AEQU_0033, AEQU_1402.
